Photosynthesis > calvin cycle > ribulose-1,5-bisphosphat carboxylase/oxygenase (RuBisCo) activity > RuBisCo assembly > assembly factor (RAF1)
Brachypodium distachyon, MapMan bin assignment (PLAZA 5.0)

Identifier: 1.2.1.2.5
Parent bin: Photosynthesis > calvin cycle > ribulose-1,5-bisphosphat carboxylase/oxygenase (RuBisCo) activity > RuBisCo assembly

Genes assigned to this bin (1):
- LOC100844485 (rubisco accumulation factor 1, chloroplastic)
